RNA biosynthesis > transcriptional regulation > transcription factor (HSF)
Amborella trichopoda, MapMan bin assignment (PLAZA 5.0)

Identifier: 15.5.13
Parent bin: RNA biosynthesis > transcriptional regulation

Genes assigned to this bin (13):
ATR0757G081 ATR0789G011 ATR0127G001 ATR0009G004 ATR0820G264 ATR0118G013 ATR0757G028 ATR0829G121 ATR0680G286 ATR1096G097 ATR1133G030 ATR0665G075 ATR0561G008
